Organism: Danio rerio

Receptors in cell-cell communication lists:
IFNAR1_IFNAR2: listed by CellChatDB; IFN-I signalling; secreted signaling; KEGG: mmu04060
ifnlr1: listed by ConnectomeDB2025; inferred from the human pair; PMID 10395669, 17174979, 30733680, 30171073
il10rb: listed by ConnectomeDB2025; inferred from the human pair; PMID 17174979, 1834641, 30171073

Ligand: ifnphi2